Response to salinity

Organism: Prunus avium
Source: Plant Reactome R-PAV-9638808

Inferred computationally, by protein orthology, from the curated rice pathway; names of forms and residue numbers follow that pathway's proteins.

Part of: Responses to stimuli: abiotic stimuli and stresses
Contains the pathways:
- Abscisic acid (ABA) mediated signaling
- TF network involved in salinity response

Participating genes (sub-pathways included) (21): ABI2, DPBF2, HAI1, LOC110754715, LOC110756005, LOC110756646, LOC110757369, LOC110759528, LOC110765112, LOC110768712, LOC110769738, MPK16, MPK19, MPK3, OZS1, Pav_sc0000195.1_g410.1.mk, Pav_sc0000507.1_g040.1.mk, Pav_sc0000689.1_g440.1.mk, Pav_sc0000908.1_g140.1.mk, Pav_sc0001242.1_g120.1.mk, Pav_sc0003135.1_g690.1.mk